EMBL GEMs Legionella saoudiensis LH SWC: Glycerophospholipid metabolism
Organism: Legionella saoudiensis LH SWC
131 reactions and 22 genes.
The model file names no subsystems; reactions are grouped by the subsystem or pathway that their identifiers have in BiGG, VMH, KEGG or MetaCyc, so a group may be only a fragment of its pathway.

1. Acyl-(acyl carrier protein):phosphate acyltransferase (C12:0)
   Dodecanoyl-ACP (n-C12:0ACP) + H+ + Phosphate -> Acyl carrier protein + Dodecanoly-phosphate (n-C12:0)  (cytosol)
   Genes: WP_006871648.1 and WP_058535298.1

2. Acyl-phosphate:glycerol-3-phosphate acyltransferase (C12:0)
   Dodecanoly-phosphate (n-C12:0) + Glycerol 3-phosphate -> 1-dodecanoyl-sn-glycerol 3-phosphate + H+ + Phosphate  (cytosol)
   Genes: WP_058533549.1

3. 1-tetradecanoyl-sn-glycerol 3-phosphate O-acyltransferase (n-C12:0), EC 2.3.1.51
   1-dodecanoyl-sn-glycerol 3-phosphate + Dodecanoyl-ACP (n-C12:0ACP) -> Acyl carrier protein + 1,2-didodecanoyl-sn-glycerol 3-phosphate  (cytosol)
   Genes: WP_058533385.1 or WP_058533722.1

4. CDP-diacylglycerol synthetase (n-C12:0), EC 2.7.7.41
   CTP + H+ + 1,2-didodecanoyl-sn-glycerol 3-phosphate -> CDP-1,2-didodecanoylglycerol + Diphosphate  (cytosol)
   Genes: WP_058533208.1

5. Phosphatidylglycerol synthase (n-C12:0), EC 2.7.8.5
   CDP-1,2-didodecanoylglycerol + Glycerol 3-phosphate -> CMP + H+ + Phosphatidylglycerophosphate (didodecanoyl, n-C12:0)  (cytosol)
   Genes: WP_058533595.1 or WP_058534444.1

6. Phosphatidylserine syntase (n-C12:0), EC 2.7.8.8
   CDP-1,2-didodecanoylglycerol + L-Serine -> CMP + H+ + Phosphatidylserine (didodecanoyl, n-C12:0)  (cytosol)
   Genes: WP_058533190.1

7. Phosphatidylserine decarboxylase (n-C12:0), EC 4.1.1.65
   H+ + Phosphatidylserine (didodecanoyl, n-C12:0) -> CO2 + Phosphatidylethanolamine (didodecanoyl, n-C12:0)  (cytosol)
   Genes: WP_058534304.1

8. Acylphosphatase (C12:0)
   Dodecanoly-phosphate (n-C12:0) + H2O -> Dodecanoate (n-C12:0) + 2 H+ + Phosphate  (cytosol)
   Genes: WP_058535803.1

9. 2-acyl-glycerophospho-ethanolamine acyltransferase (n-C12:0)
   2-Acyl-sn-glycero-3-phosphoethanolamine (n-C12:0) + ATP + Dodecanoate (n-C12:0) -> AMP + Phosphatidylethanolamine (didodecanoyl, n-C12:0) + Diphosphate  (cytosol)
   Genes: WP_058533176.1 or WP_058535460.1 or WP_078061463.1

10. 2-acyl-glycerophospho-glycerol acyltransferase (n-C12:0)
   2-Acyl-sn-glycero-3-phosphoglycerol (n-C12:0) + ATP + Dodecanoate (n-C12:0) -> AMP + Phosphatidylglycerol (didodecanoyl, n-C12:0) + Diphosphate  (cytosol)
   Genes: WP_058533176.1 or WP_058535460.1 or WP_078061463.1

11. Acyl-(acyl carrier protein):phosphate acyltransferase (C14:0)
   H+ + Myristoyl-ACP (n-C14:0ACP) + Phosphate -> Acyl carrier protein + Tetradecanoyl-phosphate (n-C14:0)  (cytosol)
   Genes: WP_006871648.1 and WP_058535298.1

12. Acyl-phosphate:glycerol-3-phosphate acyltransferase (C14:0)
   Glycerol 3-phosphate + Tetradecanoyl-phosphate (n-C14:0) -> 1-tetradecanoyl-sn-glycerol 3-phosphate + H+ + Phosphate  (cytosol)
   Genes: WP_058533549.1

13. 1-tetradecanoyl-sn-glycerol 3-phosphate O-acyltransferase (n-C14:0), EC 2.3.1.51
   1-tetradecanoyl-sn-glycerol 3-phosphate + Myristoyl-ACP (n-C14:0ACP) -> Acyl carrier protein + 1,2-ditetradecanoyl-sn-glycerol 3-phosphate  (cytosol)
   Genes: WP_058533385.1 or WP_058533722.1

14. CDP-diacylglycerol synthetase (n-C14:0), EC 2.7.7.41
   CTP + H+ + 1,2-ditetradecanoyl-sn-glycerol 3-phosphate -> CDP-1,2-ditetradecanoylglycerol + Diphosphate  (cytosol)
   Genes: WP_058533208.1

15. Phosphatidylglycerol synthase (n-C14:0)
   CDP-1,2-ditetradecanoylglycerol + Glycerol 3-phosphate -> CMP + H+ + Phosphatidylglycerophosphate (ditetradecanoyl, n-C14:0)  (cytosol)
   Genes: WP_058534444.1

16. Phosphatidylserine syntase (n-C14:0)
   CDP-1,2-ditetradecanoylglycerol + L-Serine -> CMP + H+ + Phosphatidylserine (ditetradecanoyl, n-C14:0)  (cytosol)
   Genes: WP_058533190.1

17. Phosphatidylserine decarboxylase (n-C14:0)
   H+ + Phosphatidylserine (ditetradecanoyl, n-C14:0) -> CO2 + Phosphatidylethanolamine (ditetradecanoyl, n-C14:0)  (cytosol)
   Genes: WP_058534304.1

18. Acylphosphatase (C14:0)
   H2O + Tetradecanoyl-phosphate (n-C14:0) -> 2 H+ + Phosphate + Tetradecanoate (n-C14:0)  (cytosol)
   Genes: WP_058535803.1

19. 2-acyl-glycerophospho-ethanolamine acyltransferase (n-C14:0)
   2-Acyl-sn-glycero-3-phosphoethanolamine (n-C14:0) + ATP + Tetradecanoate (n-C14:0) -> AMP + Phosphatidylethanolamine (ditetradecanoyl, n-C14:0) + Diphosphate  (cytosol)
   Genes: WP_058533176.1 or WP_058535460.1 or WP_078061463.1

20. 2-acyl-glycerophospho-glycerol acyltransferase (n-C14:0)
   2-Acyl-sn-glycero-3-phosphoglycerol (n-C14:0) + ATP + Tetradecanoate (n-C14:0) -> AMP + Phosphatidylglycerol (ditetradecanoyl, n-C14:0) + Diphosphate  (cytosol)
   Genes: WP_058533176.1 or WP_058535460.1 or WP_078061463.1

21. Acyl-(acyl carrier protein):phosphate acyltransferase (C14:1)
   H+ + Phosphate + Cis-tetradec-7-enoyl-[acyl-carrier protein] (n-C14:1) -> Acyl carrier protein + Tetradecanoyl-phosphate (n-C14:1)  (cytosol)
   Genes: WP_006871648.1 and WP_058535298.1

22. Acyl-phosphate:glycerol-3-phosphate acyltransferase (C14:1)
   Glycerol 3-phosphate + Tetradecanoyl-phosphate (n-C14:1) -> 1-tetradec-7-enoyl-sn-glycerol 3-phosphate + H+ + Phosphate  (cytosol)
   Genes: WP_058533549.1

23. 1-tetradec-7-enoyl-sn-glycerol 3-phosphate O-acyltransferase (n-C14:1), EC 2.3.1.51
   1-tetradec-7-enoyl-sn-glycerol 3-phosphate + Cis-tetradec-7-enoyl-[acyl-carrier protein] (n-C14:1) -> Acyl carrier protein + 1,2-ditetradec-7-enoyl-sn-glycerol 3-phosphate  (cytosol)
   Genes: WP_058533385.1

24. CDP-diacylglycerol synthetase (n-C14:1), EC 2.7.7.41
   CTP + H+ + 1,2-ditetradec-7-enoyl-sn-glycerol 3-phosphate -> CDP-1,2-ditetradec-7-enoylglycerol + Diphosphate  (cytosol)
   Genes: WP_058533208.1

25. Phosphatidylglycerol synthase (n-C14:1)
   CDP-1,2-ditetradec-7-enoylglycerol + Glycerol 3-phosphate -> CMP + H+ + Phosphatidylglycerophosphate (ditetradec-7-enoyl, n-C14:1)  (cytosol)
   Genes: WP_058534444.1

26. Phosphatidylserine syntase (n-C14:1)
   CDP-1,2-ditetradec-7-enoylglycerol + L-Serine -> CMP + H+ + Phosphatidylserine (ditetradec-7-enoyl, n-C14:1)  (cytosol)
   Genes: WP_058533190.1

27. Phosphatidylserine decarboxylase (n-C14:1)
   H+ + Phosphatidylserine (ditetradec-7-enoyl, n-C14:1) -> CO2 + Phosphatidylethanolamine (ditetradec-7-enoyl, n-C14:1)  (cytosol)
   Genes: WP_058534304.1

28. Acylphosphatase (C14:1)
   H2O + Tetradecanoyl-phosphate (n-C14:1) -> 2 H+ + Phosphate + Tetradecenoate (n-C14:1)  (cytosol)
   Genes: WP_058535803.1

29. 2-acyl-glycerophospho-ethanolamine acyltransferase (n-C14:1)
   2-Acyl-sn-glycero-3-phosphoethanolamine (n-C14:1) + ATP + Tetradecenoate (n-C14:1) -> AMP + Phosphatidylethanolamine (ditetradec-7-enoyl, n-C14:1) + Diphosphate  (cytosol)
   Genes: WP_058533176.1 or WP_058535460.1 or WP_078061463.1

30. 2-acyl-glycerophospho-glycerol acyltransferase (n-C14:1)
   2-Acyl-sn-glycero-3-phosphoglycerol (n-C14:1) + ATP + Tetradecenoate (n-C14:1) -> AMP + Phosphatidylglycerol (ditetradec-7-enoyl, n-C14:1) + Diphosphate  (cytosol)
   Genes: WP_058533176.1 or WP_058535460.1 or WP_078061463.1

31. Acyl-(acyl carrier protein):phosphate acyltransferase (C16:0)
   H+ + Palmitoyl-ACP (n-C16:0ACP) + Phosphate -> Acyl carrier protein + Hexadecanoyl-phosphate (n-C16:0)  (cytosol)
   Genes: WP_006871648.1 and WP_058535298.1

32. Acyl-phosphate:glycerol-3-phosphate acyltransferase (C16:0)
   Glycerol 3-phosphate + Hexadecanoyl-phosphate (n-C16:0) -> 1-hexadecanoyl-sn-glycerol 3-phosphate + H+ + Phosphate  (cytosol)
   Genes: WP_058533549.1

33. 1-hexadecanoyl-sn-glycerol 3-phosphate O-acyltransferase (n-C16:0), EC 2.3.1.51
   1-hexadecanoyl-sn-glycerol 3-phosphate + Palmitoyl-ACP (n-C16:0ACP) -> Acyl carrier protein + 1,2-dihexadecanoyl-sn-glycerol 3-phosphate  (cytosol)
   Genes: WP_058533385.1 or WP_058533722.1

34. CDP-diacylglycerol synthetase (n-C16:0), EC 2.7.7.41
   CTP + H+ + 1,2-dihexadecanoyl-sn-glycerol 3-phosphate -> CDP-1,2-dihexadecanoylglycerol + Diphosphate  (cytosol)
   Genes: WP_058533208.1

35. CDPPT160
   CDP-1,2-dihexadecanoylglycerol + Myo-Inositol -> CMP + H+ + Phosphatidyl 1D myo inositol  (cytosol)

36. Phosphatidylglycerol synthase (n-C16:0), EC 2.7.8.5
   CDP-1,2-dihexadecanoylglycerol + Glycerol 3-phosphate -> CMP + H+ + Phosphatidylglycerophosphate (dihexadecanoyl, n-C16:0)  (cytosol)
   Genes: WP_058533595.1 or WP_058534444.1

37. Phosphatidylserine syntase (n-C16:0), EC 2.7.8.8
   CDP-1,2-dihexadecanoylglycerol + L-Serine -> CMP + H+ + Phosphatidylserine (dihexadecanoyl, n-C16:0)  (cytosol)
   Genes: WP_058533190.1 or WP_058534985.1

38. Phosphatidylserine decarboxylase (n-C16:0), EC 4.1.1.65
   H+ + Phosphatidylserine (dihexadecanoyl, n-C16:0) -> CO2 + Phosphatidylethanolamine (dihexadecanoyl, n-C16:0)  (cytosol)
   Genes: WP_058534304.1

39. Acylphosphatase (C16:0)
   H2O + Hexadecanoyl-phosphate (n-C16:0) -> 2 H+ + Hexadecanoate (n-C16:0) + Phosphate  (cytosol)
   Genes: WP_058535803.1

40. 2-acyl-glycerophospho-ethanolamine acyltransferase (n-C16:0), EC 2.3.1.40
   2-Acyl-sn-glycero-3-phosphoethanolamine (n-C16:0) + ATP + Hexadecanoate (n-C16:0) -> AMP + Phosphatidylethanolamine (dihexadecanoyl, n-C16:0) + Diphosphate  (cytosol)
   Genes: WP_058533176.1 or WP_058535460.1 or WP_078061463.1

41. 2-acyl-glycerophospho-glycerol acyltransferase (n-C16:0)
   2-Acyl-sn-glycero-3-phosphoglycerol (n-C16:0) + ATP + Hexadecanoate (n-C16:0) -> AMP + Phosphatidylglycerol (dihexadecanoyl, n-C16:0) + Diphosphate  (cytosol)
   Genes: WP_058533176.1 or WP_058535460.1 or WP_078061463.1

42. Acyl-(acyl carrier protein):phosphate acyltransferase (C16:1)
   H+ + Cis-hexadec-9-enoyl-[acyl-carrier protein] (n-C16:1) + Phosphate -> Acyl carrier protein + Hexadecanoyl-phosphate (n-C16:1)  (cytosol)
   Genes: WP_006871648.1 and WP_058535298.1

43. Acyl-phosphate:glycerol-3-phosphate acyltransferase (C16:1)
   Glycerol 3-phosphate + Hexadecanoyl-phosphate (n-C16:1) -> 1-hexadec-9-enoyl-sn-glycerol 3-phosphate + H+ + Phosphate  (cytosol)
   Genes: WP_058533549.1

44. 1-hexadec-7-enoyl-sn-glycerol 3-phosphate O-acyltransferase (n-C16:1), EC 2.3.1.51
   1-hexadec-9-enoyl-sn-glycerol 3-phosphate + Cis-hexadec-9-enoyl-[acyl-carrier protein] (n-C16:1) -> Acyl carrier protein + 1,2-dihexadec-9-enoyl-sn-glycerol 3-phosphate  (cytosol)
   Genes: WP_058533385.1 or WP_058533722.1

45. CDP-diacylglycerol synthetase (n-C16:1), EC 2.7.7.41
   CTP + H+ + 1,2-dihexadec-9-enoyl-sn-glycerol 3-phosphate -> CDP-1,2-dihexadec-9-enoylglycerol + Diphosphate  (cytosol)
   Genes: WP_058533208.1

46. Phosphatidylglycerol synthase (n-C16:1), EC 2.7.8.5
   CDP-1,2-dihexadec-9-enoylglycerol + Glycerol 3-phosphate -> CMP + H+ + Phosphatidylglycerophosphate (dihexadec-9-enoyl, n-C16:1)  (cytosol)
   Genes: WP_058533595.1 or WP_058534444.1

47. Phosphatidylserine syntase (n-C16:1), EC 2.7.8.8
   CDP-1,2-dihexadec-9-enoylglycerol + L-Serine -> CMP + H+ + Phosphatidylserine (dihexadec-9-enoyl, n-C16:1)  (cytosol)
   Genes: WP_058533190.1

48. Phosphatidylserine decarboxylase (n-C16:1), EC 4.1.1.65
   H+ + Phosphatidylserine (dihexadec-9-enoyl, n-C16:1) -> CO2 + Phosphatidylethanolamine (dihexadec-9enoyl, n-C16:1)  (cytosol)
   Genes: WP_058534304.1

49. Acylphosphatase (C16:1)
   H2O + Hexadecanoyl-phosphate (n-C16:1) -> 2 H+ + Hexadecenoate (n-C16:1) + Phosphate  (cytosol)
   Genes: WP_058535803.1

50. 2-acyl-glycerophospho-ethanolamine acyltransferase (n-C16:1)
   2-Acyl-sn-glycero-3-phosphoethanolamine (n-C16:1) + ATP + Hexadecenoate (n-C16:1) -> AMP + Phosphatidylethanolamine (dihexadec-9enoyl, n-C16:1) + Diphosphate  (cytosol)
   Genes: WP_058533176.1 or WP_058535460.1 or WP_078061463.1

51. 2-acyl-glycerophospho-glycerol acyltransferase (n-C16:1)
   2-Acyl-sn-glycero-3-phosphoglycerol (n-C16:1) + ATP + Hexadecenoate (n-C16:1) -> AMP + Phosphatidylglycerol (dihexadec-9-enoyl, n-C16:1) + Diphosphate  (cytosol)
   Genes: WP_058533176.1 or WP_058535460.1 or WP_078061463.1

52. Acyl-(acyl carrier protein):phosphate acyltransferase (C18:0)
   H+ + Octadecanoyl-ACP (n-C18:0ACP) + Phosphate -> Acyl carrier protein + Octadecanoyl-phosphate (n-C18:0)  (cytosol)
   Genes: WP_006871648.1 and WP_058535298.1

53. Acyl-phosphate:glycerol-3-phosphate acyltransferase (C18:0)
   Glycerol 3-phosphate + Octadecanoyl-phosphate (n-C18:0) -> 1-octadecanoyl-sn-glycerol 3-phosphate + H+ + Phosphate  (cytosol)
   Genes: WP_058533549.1

54. 1-octadecanoyl-sn-glycerol 3-phosphate O-acyltransferase (n-C18:0), EC 2.3.1.51
   1-octadecanoyl-sn-glycerol 3-phosphate + Octadecanoyl-ACP (n-C18:0ACP) -> Acyl carrier protein + 1,2-dioctadecanoyl-sn-glycerol 3-phosphate  (cytosol)
   Genes: WP_058533385.1 or WP_058533722.1

55. CDP-diacylglycerol synthetase (n-C18:0), EC 2.7.7.41
   CTP + H+ + 1,2-dioctadecanoyl-sn-glycerol 3-phosphate -> CDP-1,2-dioctadecanoylglycerol + Diphosphate  (cytosol)
   Genes: WP_058533208.1

56. Phosphatidylglycerol synthase (n-C18:0), EC 2.7.8.5
   CDP-1,2-dioctadecanoylglycerol + Glycerol 3-phosphate -> CMP + H+ + Phosphatidylglycerophosphate (dioctadecanoyl, n-C18:0)  (cytosol)
   Genes: WP_058533595.1 or WP_058534444.1

57. Phosphatidylserine syntase (n-C18:0), EC 2.7.8.8
   CDP-1,2-dioctadecanoylglycerol + L-Serine -> CMP + H+ + Phosphatidylserine (dioctadecanoyl, n-C18:0)  (cytosol)
   Genes: WP_058533190.1 or WP_058534985.1

58. Phosphatidylserine decarboxylase (n-C18:0), EC 4.1.1.65
   H+ + Phosphatidylserine (dioctadecanoyl, n-C18:0) -> CO2 + Phosphatidylethanolamine (dioctadecanoyl, n-C18:0)  (cytosol)
   Genes: WP_058534304.1

59. Acylphosphatase (C18:0)
   H2O + Octadecanoyl-phosphate (n-C18:0) -> 2 H+ + Octadecanoate (n-C18:0) + Phosphate  (cytosol)
   Genes: WP_058535803.1

60. 2-acyl-glycerophospho-ethanolamine acyltransferase (n-C18:0), EC 2.3.1.40
   2-Acyl-sn-glycero-3-phosphoethanolamine (n-C18:0) + ATP + Octadecanoate (n-C18:0) -> AMP + Phosphatidylethanolamine (dioctadecanoyl, n-C18:0) + Diphosphate  (cytosol)
   Genes: WP_058533176.1 or WP_058535460.1 or WP_078061463.1

61. 2-acyl-glycerophospho-glycerol acyltransferase (n-C18:0)
   2-Acyl-sn-glycero-3-phosphoglycerol (n-C18:0) + ATP + Octadecanoate (n-C18:0) -> AMP + Phosphatidylglycerol (dioctadecanoyl, n-C18:0) + Diphosphate  (cytosol)
   Genes: WP_058533176.1 or WP_058535460.1 or WP_078061463.1

62. Acyl-(acyl carrier protein):phosphate acyltransferase (C18:1)
   H+ + Cis-octadec-11-enoyl-[acyl-carrier protein] (n-C18:1) + Phosphate -> Acyl carrier protein + Octadecanoyl-phosphate (n-C18:1)  (cytosol)
   Genes: WP_006871648.1 and WP_058535298.1

63. Acyl-phosphate:glycerol-3-phosphate acyltransferase (C18:1)
   Glycerol 3-phosphate + Octadecanoyl-phosphate (n-C18:1) -> 1-octadec-11-enoyl-sn-glycerol 3-phosphate + H+ + Phosphate  (cytosol)
   Genes: WP_058533549.1

64. 1-octadec-7-enoyl-sn-glycerol 3-phosphate O-acyltransferase (n-C18:1), EC 2.3.1.51
   1-octadec-11-enoyl-sn-glycerol 3-phosphate + Cis-octadec-11-enoyl-[acyl-carrier protein] (n-C18:1) -> Acyl carrier protein + 1,2-dioctadec-11-enoyl-sn-glycerol 3-phosphate  (cytosol)
   Genes: WP_058533385.1 or WP_058533722.1

65. CDP-diacylglycerol synthetase (n-C18:1), EC 2.7.7.41
   CTP + H+ + 1,2-dioctadec-11-enoyl-sn-glycerol 3-phosphate -> CDP-1,2-dioctadec-11-enoylglycerol + Diphosphate  (cytosol)
   Genes: WP_058533208.1

66. Phosphatidylglycerol synthase (n-C18:1), EC 2.7.8.5
   CDP-1,2-dioctadec-11-enoylglycerol + Glycerol 3-phosphate -> CMP + H+ + Phosphatidylglycerophosphate (dioctadec-11-enoyl, n-C18:1)  (cytosol)
   Genes: WP_058533595.1 or WP_058534444.1

67. Phosphatidylserine syntase (n-C18:1), EC 2.7.8.8
   CDP-1,2-dioctadec-11-enoylglycerol + L-Serine -> CMP + H+ + Phosphatidylserine (dioctadec-11-enoyl, n-C18:1)  (cytosol)
   Genes: WP_058533190.1

68. Phosphatidylserine decarboxylase (n-C18:1), EC 4.1.1.65
   H+ + Phosphatidylserine (dioctadec-11-enoyl, n-C18:1) -> CO2 + Phosphatidylethanolamine (dioctadec-11-enoyl, n-C18:1)  (cytosol)
   Genes: WP_058534304.1

69. Acylphosphatase (C18:1)
   H2O + Octadecanoyl-phosphate (n-C18:1) -> 2 H+ + Octadecenoate (n-C18:1) + Phosphate  (cytosol)
   Genes: WP_058535803.1

70. 2-acyl-glycerophospho-ethanolamine acyltransferase (n-C18:1)
   2-Acyl-sn-glycero-3-phosphoethanolamine (n-C18:1) + ATP + Octadecenoate (n-C18:1) -> AMP + Phosphatidylethanolamine (dioctadec-11-enoyl, n-C18:1) + Diphosphate  (cytosol)
   Genes: WP_058533176.1 or WP_058535460.1 or WP_078061463.1

71. 2-acyl-glycerophospho-glycerol acyltransferase (n-C18:1)
   2-Acyl-sn-glycero-3-phosphoglycerol (n-C18:1) + ATP + Octadecenoate (n-C18:1) -> AMP + Phosphatidylglycerol (dioctadec-11-enoyl, n-C18:1) + Diphosphate  (cytosol)
   Genes: WP_058533176.1 or WP_058535460.1 or WP_078061463.1

72. Diacylglycerol kinase (n-C12:0)
   1,2-Diacyl-sn-glycerol (didodecanoyl, n-C12:0) + ATP -> ADP + H+ + 1,2-didodecanoyl-sn-glycerol 3-phosphate  (cytosol)
   Genes: WP_058533444.1

73. Diacylglycerol kinase (n-C14:0)
   1,2-Diacyl-sn-glycerol (ditetradecanoyl, n-C14:0) + ATP -> ADP + H+ + 1,2-ditetradecanoyl-sn-glycerol 3-phosphate  (cytosol)
   Genes: WP_058533444.1

74. Diacylglycerol kinase (n-C14:1)
   1,2-Diacyl-sn-glycerol (ditetradec-7-enoyl, n-C14:1) + ATP -> ADP + H+ + 1,2-ditetradec-7-enoyl-sn-glycerol 3-phosphate  (cytosol)
   Genes: WP_058533444.1

75. Diacylglycerol kinase (n-C16:0), EC 2.7.1.107
   1,2-Diacyl-sn-glycerol (dihexadecanoyl, n-C16:0) + ATP -> ADP + H+ + 1,2-dihexadecanoyl-sn-glycerol 3-phosphate  (cytosol)
   Genes: WP_058533444.1

76. Diacylglycerol kinase (n-C16:1)
   1,2-Diacyl-sn-glycerol (dihexadec-9-enoyl, n-C16:1) + ATP -> ADP + H+ + 1,2-dihexadec-9-enoyl-sn-glycerol 3-phosphate  (cytosol)
   Genes: WP_058533444.1

77. Diacylglycerol kinase (n-C18:0)
   1,2-Diacyl-sn-glycerol (dioctadecanoyl, n-C18:0) + ATP -> ADP + H+ + 1,2-dioctadecanoyl-sn-glycerol 3-phosphate  (cytosol)
   Genes: WP_058533444.1

78. Diacylglycerol kinase (n-C18:1)
   1,2-Diacyl-sn-glycerol (dioctadec-11-enoyl, n-C18:1) + ATP -> ADP + H+ + 1,2-dioctadec-11-enoyl-sn-glycerol 3-phosphate  (cytosol)
   Genes: WP_058533444.1

79. Glycerophosphodiester phosphodiesterase (Glycerophosphocholine), EC 3.1.4.46
   Sn-Glycero-3-phosphocholine + H2O -> Choline + Glycerol 3-phosphate + H+  (cytosol)
   Genes: WP_058533611.1 or WP_058534308.1

80. Glycerol-3-phosphate dehydrogenase (NAD), EC 1.1.1.94
   Glycerol 3-phosphate + NAD+ <-> Dihydroxyacetone phosphate + H+ + NADH  (cytosol)
   Genes: WP_058535032.1

81. Glycerol-3-phosphate dehydrogenase (NADP), EC 1.1.1.94
   Dihydroxyacetone phosphate + H+ + NADPH -> Glycerol 3-phosphate + NADP+  (cytosol)
   Genes: WP_058533578.1

82. Glycerophosphodiester phosphodiesterase (Glycerophosphoserine), EC 3.1.4.46
   Glycerophosphoserine + H2O -> Glycerol 3-phosphate + H+ + L-Serine  (cytosol)
   Genes: WP_058533611.1

83. Glycerophosphodiester phosphodiesterase (Glycerophosphoinositol), EC 3.1.4.44
   Sn-Glycero-3-phospho-1-inositol + H2O -> Glycerol 3-phosphate + H+ + Myo-Inositol  (cytosol)
   Genes: WP_058533611.1

84. Lysophospholipase L2 (2-acylglycerophosphoethanolamine, n-C12:0)
   2-Acyl-sn-glycero-3-phosphoethanolamine (n-C12:0) + H2O -> Dodecanoate (n-C12:0) + Sn-Glycero-3-phosphoethanolamine + H+  (cytosol)

85. Glycerophosphodiester phosphodiesterase (Glycerophosphoethanolamine), EC 3.1.4.46
   Sn-Glycero-3-phosphoethanolamine + H2O -> Ethanolamine + Glycerol 3-phosphate + H+  (cytosol)
   Genes: WP_058533611.1 or WP_058534308.1

86. Lysophospholipase L2 (2-acylglycerophosphoethanolamine, n-C14:0)
   2-Acyl-sn-glycero-3-phosphoethanolamine (n-C14:0) + H2O -> Sn-Glycero-3-phosphoethanolamine + H+ + Tetradecanoate (n-C14:0)  (cytosol)

87. Lysophospholipase L2 (2-acylglycerophosphoethanolamine, n-C14:1)
   2-Acyl-sn-glycero-3-phosphoethanolamine (n-C14:1) + H2O -> Sn-Glycero-3-phosphoethanolamine + H+ + Tetradecenoate (n-C14:1)  (cytosol)

88. Lysophospholipase L2 (2-acylglycerophosphoethanolamine, n-C16:0), EC 3.1.1.5
   2-Acyl-sn-glycero-3-phosphoethanolamine (n-C16:0) + H2O -> Sn-Glycero-3-phosphoethanolamine + H+ + Hexadecanoate (n-C16:0)  (cytosol)
   Genes: WP_058533685.1

89. Lysophospholipase L2 (2-acylglycerophosphoglycerol, n-C14:0)
   2-Acyl-sn-glycero-3-phosphoglycerol (n-C14:0) + H2O -> Glycerophosphoglycerol + H+ + Tetradecanoate (n-C14:0)  (cytosol)

90. Glycerophosphodiester phosphodiesterase (Glycerophosphoglycerol), EC 3.1.4.46
   Glycerophosphoglycerol + H2O -> Glycerol + Glycerol 3-phosphate + H+  (cytosol)
   Genes: WP_058533611.1 or WP_058534308.1

91. Lysophospholipase L2 (2-acylglycerophosphoglycerol, n-C14:1)
   2-Acyl-sn-glycero-3-phosphoglycerol (n-C14:1) + H2O -> Glycerophosphoglycerol + H+ + Tetradecenoate (n-C14:1)  (cytosol)

92. Phosphatidate phosphatase (periplasmic, n-C12:0)
   H2O + 1,2-didodecanoyl-sn-glycerol 3-phosphate -> 1,2-Diacyl-sn-glycerol (didodecanoyl, n-C12:0) + Phosphate  (periplasm)

93. Phosphatidate phosphatase (periplasmic, n-C14:0)
   H2O + 1,2-ditetradecanoyl-sn-glycerol 3-phosphate -> 1,2-Diacyl-sn-glycerol (ditetradecanoyl, n-C14:0) + Phosphate  (periplasm)

94. Phosphatidate phosphatase (periplasmic, n-C14:1)
   H2O + 1,2-ditetradec-7-enoyl-sn-glycerol 3-phosphate -> 1,2-Diacyl-sn-glycerol (ditetradec-7-enoyl, n-C14:1) + Phosphate  (periplasm)

95. Phosphatidate phosphatase (periplasmic, n-C16:1)
   H2O + 1,2-dihexadec-9-enoyl-sn-glycerol 3-phosphate -> 1,2-Diacyl-sn-glycerol (dihexadec-9-enoyl, n-C16:1) + Phosphate  (periplasm)

96. Phosphatidate phosphatase (periplasmic, n-C18:0)
   H2O + 1,2-dioctadecanoyl-sn-glycerol 3-phosphate -> 1,2-Diacyl-sn-glycerol (dioctadecanoyl, n-C18:0) + Phosphate  (periplasm)

97. Phosphatidate phosphatase (periplasmic, n-C18:1)
   H2O + 1,2-dioctadec-11-enoyl-sn-glycerol 3-phosphate -> 1,2-Diacyl-sn-glycerol (dioctadec-11-enoyl, n-C18:1) + Phosphate  (periplasm)

98. Phosphatidylglycerol phosphate phosphatase (periplasm, n-C14:0), EC 3.1.3.27
   H2O + Phosphatidylglycerophosphate (didodecanoyl, n-C12:0) -> Phosphatidylglycerol (didodecanoyl, n-C12:0) + Phosphate  (periplasm)
   Genes: WP_058534579.1

99. Phospholipase A1 (phosphatidylglycerol, n-C12:0) (periplasm)
   H2O + Phosphatidylglycerol (didodecanoyl, n-C12:0) -> 2-Acyl-sn-glycero-3-phosphoglycerol (n-C12:0) + Dodecanoate (n-C12:0) + H+  (periplasm)

100. Phospholipase A2 (phosphatidylglycerol, n-C12:0) (periplasm)
   H2O + Phosphatidylglycerol (didodecanoyl, n-C12:0) -> 1-Acyl-sn-glycero-3-phosphoglycerol (n-C12:0) + Dodecanoate (n-C12:0) + H+  (periplasm)

101. Lysophospholipase L1 (2-acylglycerophosphoglycerol, n-C12:0) (periplasm)
   1-Acyl-sn-glycero-3-phosphoglycerol (n-C12:0) + H2O -> Dodecanoate (n-C12:0) + Glycerophosphoglycerol + H+  (periplasm)

102. Phosphatidylglycerol phosphate phosphatase (periplasm, n-C14:0)
   H2O + Phosphatidylglycerophosphate (ditetradecanoyl, n-C14:0) -> Phosphatidylglycerol (ditetradecanoyl, n-C14:0) + Phosphate  (periplasm)

103. Phospholipase A1 (phosphatidylglycerol, n-C14:0) (periplasm)
   H2O + Phosphatidylglycerol (ditetradecanoyl, n-C14:0) -> 2-Acyl-sn-glycero-3-phosphoglycerol (n-C14:0) + H+ + Tetradecanoate (n-C14:0)  (periplasm)

104. Phosphatidylglycerol phosphate phosphatase (periplasm, n-C14:1)
   H2O + Phosphatidylglycerophosphate (ditetradec-7-enoyl, n-C14:1) -> Phosphatidylglycerol (ditetradec-7-enoyl, n-C14:1) + Phosphate  (periplasm)

105. Phospholipase A1 (phosphatidylglycerol, n-C14:1) (periplasm)
   H2O + Phosphatidylglycerol (ditetradec-7-enoyl, n-C14:1) -> 2-Acyl-sn-glycero-3-phosphoglycerol (n-C14:1) + H+ + Tetradecenoate (n-C14:1)  (periplasm)

106. Phosphatidylglycerol phosphate phosphatase (periplasm, n-C16:0), EC 3.1.3.27
   H2O + Phosphatidylglycerophosphate (dihexadecanoyl, n-C16:0) -> Phosphatidylglycerol (dihexadecanoyl, n-C16:0) + Phosphate  (periplasm)
   Genes: WP_058534579.1

107. Phospholipase A1 (phosphatidylglycerol, n-C16:0) (periplasm)
   H2O + Phosphatidylglycerol (dihexadecanoyl, n-C16:0) -> 2-Acyl-sn-glycero-3-phosphoglycerol (n-C16:0) + H+ + Hexadecanoate (n-C16:0)  (periplasm)

108. Phospholipase A2 (phosphatidylglycerol, n-C16:0) (periplasm)
   H2O + Phosphatidylglycerol (dihexadecanoyl, n-C16:0) -> 1-Acyl-sn-glycero-3-phosphoglycerol (n-C16:0) + H+ + Hexadecanoate (n-C16:0)  (periplasm)

109. Lysophospholipase L1 (2-acylglycerophosphoglycerol, n-C16:0) (periplasm)
   1-Acyl-sn-glycero-3-phosphoglycerol (n-C16:0) + H2O -> Glycerophosphoglycerol + H+ + Hexadecanoate (n-C16:0)  (periplasm)

110. Phosphatidylglycerol phosphate phosphatase (periplasm, n-C16:1), EC 3.1.3.27
   H2O + Phosphatidylglycerophosphate (dihexadec-9-enoyl, n-C16:1) -> Phosphatidylglycerol (dihexadec-9-enoyl, n-C16:1) + Phosphate  (periplasm)
   Genes: WP_058534579.1

111. Phospholipase A1 (phosphatidylglycerol, n-C16:1) (periplasm)
   H2O + Phosphatidylglycerol (dihexadec-9-enoyl, n-C16:1) -> 2-Acyl-sn-glycero-3-phosphoglycerol (n-C16:1) + H+ + Hexadecenoate (n-C16:1)  (periplasm)

112. Phospholipase A2 (phosphatidylglycerol, n-C16:1) (periplasm)
   H2O + Phosphatidylglycerol (dihexadec-9-enoyl, n-C16:1) -> 1-Acyl-sn-glycero-3-phosphoglycerol (n-C16:1) + H+ + Hexadecenoate (n-C16:1)  (periplasm)

113. Lysophospholipase L1 (2-acylglycerophosphoglycerol, n-C16:1) (periplasm)
   1-Acyl-sn-glycero-3-phosphoglycerol (n-C16:1) + H2O -> Glycerophosphoglycerol + H+ + Hexadecenoate (n-C16:1)  (periplasm)

114. Phosphatidylglycerol phosphate phosphatase (periplasm, n-C18:0), EC 3.1.3.27
   H2O + Phosphatidylglycerophosphate (dioctadecanoyl, n-C18:0) -> Phosphatidylglycerol (dioctadecanoyl, n-C18:0) + Phosphate  (periplasm)
   Genes: WP_058534579.1

115. Phospholipase A1 (phosphatidylglycerol, n-C18:0) (periplasm)
   H2O + Phosphatidylglycerol (dioctadecanoyl, n-C18:0) -> 2-Acyl-sn-glycero-3-phosphoglycerol (n-C18:0) + H+ + Octadecanoate (n-C18:0)  (periplasm)

116. Phospholipase A2 (phosphatidylglycerol, n-C18:0) (periplasm)
   H2O + Phosphatidylglycerol (dioctadecanoyl, n-C18:0) -> 1-Acyl-sn-glycero-3-phosphoglycerol (n-C18:0) + H+ + Octadecanoate (n-C18:0)  (periplasm)

117. Lysophospholipase L1 (2-acylglycerophosphoglycerol, n-C18:0) (periplasm)
   1-Acyl-sn-glycero-3-phosphoglycerol (n-C18:0) + H2O -> Glycerophosphoglycerol + H+ + Octadecanoate (n-C18:0)  (periplasm)

118. Phosphatidylglycerol phosphate phosphatase (periplasm, n-C18:1), EC 3.1.3.27
   H2O + Phosphatidylglycerophosphate (dioctadec-11-enoyl, n-C18:1) -> Phosphatidylglycerol (dioctadec-11-enoyl, n-C18:1) + Phosphate  (periplasm)
   Genes: WP_058534579.1

119. Phospholipase A1 (phosphatidylglycerol, n-C18:1) (periplasm)
   H2O + Phosphatidylglycerol (dioctadec-11-enoyl, n-C18:1) -> 2-Acyl-sn-glycero-3-phosphoglycerol (n-C18:1) + H+ + Octadecenoate (n-C18:1)  (periplasm)

120. Phospholipase A2 (phosphatidylglycerol, n-C18:1) (periplasm)
   H2O + Phosphatidylglycerol (dioctadec-11-enoyl, n-C18:1) -> 1-Acyl-sn-glycero-3-phosphoglycerol (n-C18:1) + H+ + Octadecenoate (n-C18:1)  (periplasm)

121. Lysophospholipase L1 (2-acylglycerophosphoglycerol, n-C18:1) (periplasm)
   1-Acyl-sn-glycero-3-phosphoglycerol (n-C18:1) + H2O -> Glycerophosphoglycerol + H+ + Octadecenoate (n-C18:1)  (periplasm)

122. Phospholipase A1 (phosphatidylethanolamine, n-C12:0) (periplasm)
   H2O + Phosphatidylethanolamine (didodecanoyl, n-C12:0) -> 2-Acyl-sn-glycero-3-phosphoethanolamine (n-C12:0) + Dodecanoate (n-C12:0) + H+  (periplasm)

123. Phospholipase A1 (phosphatidylethanolamine, n-C14:0) (periplasm)
   H2O + Phosphatidylethanolamine (ditetradecanoyl, n-C14:0) -> 2-Acyl-sn-glycero-3-phosphoethanolamine (n-C14:0) + H+ + Tetradecanoate (n-C14:0)  (periplasm)

124. Phospholipase A1 (phosphatidylethanolamine, n-C14:1) (periplasm)
   H2O + Phosphatidylethanolamine (ditetradec-7-enoyl, n-C14:1) -> 2-Acyl-sn-glycero-3-phosphoethanolamine (n-C14:1) + H+ + Tetradecenoate (n-C14:1)  (periplasm)

125. Phospholipase A1 (phosphatidylethanolamine, n-C16:0) (periplasm), EC 3.1.1.32
   H2O + Phosphatidylethanolamine (dihexadecanoyl, n-C16:0) -> 2-Acyl-sn-glycero-3-phosphoethanolamine (n-C16:0) + H+ + Hexadecanoate (n-C16:0)  (periplasm)

126. Phospholipase A1 (phosphatidylethanolamine, n-C16:1) (periplasm)
   H2O + Phosphatidylethanolamine (dihexadec-9enoyl, n-C16:1) -> 2-Acyl-sn-glycero-3-phosphoethanolamine (n-C16:1) + H+ + Hexadecenoate (n-C16:1)  (periplasm)

127. Phospholipase A1 (phosphatidylethanolamine, n-C18:1) (periplasm)
   H2O + Phosphatidylethanolamine (dioctadec-11-enoyl, n-C18:1) -> 2-Acyl-sn-glycero-3-phosphoethanolamine (n-C18:1) + H+ + Octadecenoate (n-C18:1)  (periplasm)

128. Phospholipase A2 (phosphatidate, n-C16:0) (periplasm), EC 3.1.1.4
   H2O + 1,2-dihexadecanoyl-sn-glycerol 3-phosphate -> 1-hexadecanoyl-sn-glycerol 3-phosphate + H+ + Hexadecanoate (n-C16:0)  (periplasm)

129. Lysophospholipase L1 (2-acylglycerophosphotidate, n-C16:0) (periplasm), EC 3.1.1.5
   1-hexadecanoyl-sn-glycerol 3-phosphate + H2O -> Glycerol 3-phosphate + H+ + Hexadecanoate (n-C16:0)  (periplasm)

130. Phospholipase A2 (phosphatidylethanolamine, n-C18:0) (periplasm)
   H2O + Phosphatidylethanolamine (dioctadecanoyl, n-C18:0) -> 1-Acyl-sn-glycero-3-phosphoethanolamine (n-C18:0) + H+ + Octadecanoate (n-C18:0)  (periplasm)

131. Lysophospholipase L1 (2-acylglycerophosphoethanolamine, n-C18:0) (periplasm)
   1-Acyl-sn-glycero-3-phosphoethanolamine (n-C18:0) + H2O -> Sn-Glycero-3-phosphoethanolamine + H+ + Octadecanoate (n-C18:0)  (periplasm)